EMBL GEMs Stenoxybacter acetivorans DSM 19021: Lipopolysaccharide Biosynthesis / Recycling
Organism: Stenoxybacter acetivorans DSM 19021
21 reactions and 14 genes.
The model file names no subsystems; reactions are grouped by the subsystem or pathway that their identifiers have in BiGG, VMH, KEGG or MetaCyc, so a group may be only a fragment of its pathway.

- D-Arabinose 5-phosphate + H2O + Phosphoenolpyruvate → 3-Deoxy-D-manno-octulosonate 8-phosphate + Phosphate in the cytosol. 3-deoxy -D-manno-octulosonic -acid 8-phosphate synthase (EC 2.5.1.55), encoded by WP_037585295.1.
- H2O + 3-Deoxy-D-manno-octulosonate 8-phosphate → 3-Deoxy-D-manno-2-octulosonate + Phosphate in the cytosol. 3-deoxy-manno-octulosonate-8-phosphatase (EC 3.1.3.45), encoded by WP_037585914.1.
- CTP + 3-Deoxy-D-manno-2-octulosonate → CMP-3-deoxy-D-manno-octulosonate + Diphosphate in the cytosol. 3-deoxy-manno-octulosonate cytidylyltransferase (EC 2.7.7.38), encoded by WP_037585804.1.
- CMP-3-deoxy-D-manno-octulosonate + 2,3,2'3'-Tetrakis(beta-hydroxymyristoyl)-D-glucosaminyl-1,6-beta-D-glucosamine 1,4'-bisphosphate → CMP + H+ + KDO-lipid IV(A) in the cytosol. 3-deoxy-D-manno-octulosonic acid transferase (EC 2.4.99.12), encoded by WP_037587099.1.
- CMP-3-deoxy-D-manno-octulosonate + KDO-lipid IV(A) → CMP + H+ + KDO(2)-lipid IV(A) in the cytosol. 3-deoxy-D-manno-octulosonic acid transferase (EC 2.4.99.13), encoded by WP_037587099.1.
- Dodecanoyl-ACP (n-C12:0ACP) + KDO(2)-lipid IV(A) → Acyl carrier protein + KDO(2)-lipid IV(A) with laurate in the cytosol. Endotoxin Synthesis (lauroyl transferase) (EC 2.3.1.241), encoded by WP_037585576.1.
- (R)-3-Hydroxytetradecanoyl-[acyl-carrier protein] + UDP-N-acetyl-D-glucosamine ⇌ Acyl carrier protein + UDP-3-O-(3-hydroxytetradecanoyl)-N-acetylglucosamine in the cytosol. UDP-N-acetylglucosamine acyltransferase (EC 2.3.1.129), encoded by WP_037588329.1 or (WP_037587222.1 and WP_037588329.1).
- H2O + UDP-3-O-(3-hydroxytetradecanoyl)-N-acetylglucosamine → Acetate + UDP-3-O-(3-hydroxytetradecanoyl)-D-glucosamine in the cytosol. UDP-3-O-acetylglucosamine deacetylase (EC 3.5.1.108), encoded by WP_037588336.1.
- (R)-3-Hydroxytetradecanoyl-[acyl-carrier protein] + UDP-3-O-(3-hydroxytetradecanoyl)-D-glucosamine → Acyl carrier protein + H+ + UDP-2,3-bis(3-hydroxytetradecanoyl)glucosamine in the cytosol. UDP-3-O-(3-hydroxymyristoyl)glucosamine acyltransferase (EC 2.3.1.191), encoded by WP_051940970.1.
- 2,3-Bis(3-hydroxytetradecanoyl)-beta-D-glucosaminyl 1-phosphate + UDP-2,3-bis(3-hydroxytetradecanoyl)glucosamine → H+ + Lipid A Disaccharide + UDP in the cytosol. Lipid A disaccaride synthase (EC 2.4.1.182), encoded by WP_037585747.1.
- ATP + Lipid A Disaccharide → ADP + H+ + 2,3,2'3'-Tetrakis(beta-hydroxymyristoyl)-D-glucosaminyl-1,6-beta-D-glucosamine 1,4'-bisphosphate in the cytosol. Tetraacyldisaccharide 4'kinase (EC 2.7.1.130), encoded by WP_037585802.1.
- H2O + UDP-2,3-bis(3-hydroxytetradecanoyl)glucosamine → 2 H+ + 2,3-Bis(3-hydroxytetradecanoyl)-beta-D-glucosaminyl 1-phosphate + UMP in the cytosol. UDP-sugar hydrolase (EC 3.6.1.54), encoded by WP_037587359.1.
- KDO(2)-lipid IV(A) with laurate + Myristoyl-ACP (n-C14:0ACP) → Acyl carrier protein + KDO(2)-lipid (A) in the cytosol. Endotoxin Synthesis (myristoyl transferase) (EC 2.3.1.243), no gene assigned.
- ATP [cytosol] + H2O [cytosol] + KDO(2)-lipid (A) [cytosol] → ADP [cytosol] + H+ [cytosol] + Phosphate [cytosol] + KDO(2)-lipid (A) [periplasm]. Lipid A transport via ABC system (periplasm), encoded by WP_037586227.1.
- KDO(2)-lipid (A) + Phosphatidylethanolamine (dihexadec-9enoyl, n-C16:1) → 1,2-Diacyl-sn-glycerol (dihexadec-9-enoyl, n-C16:1) + Phosphoethanolamine KDO(2)-lipid (A) in the periplasm. Phosphoethanolamine transferase (c-C16:1), encoded by WP_037585869.1.
- Phosphoethanolamine KDO(2)-lipid (A) [periplasm] → Phosphoethanolamine KDO(2)-lipid (A) [extracellular space]. Phosphoethanolamine lipid A transport via vector (periplasm to extracellular), no gene assigned.
- KDO(2)-lipid (A) + Phosphatidylethanolamine (dioctadec-11-enoyl, n-C18:1) → 1,2-Diacyl-sn-glycerol (dioctadec-11-enoyl, n-C18:1) + Phosphoethanolamine KDO(2)-lipid (A) in the periplasm. Phosphoethanolamine transferase (c-C16:1), encoded by WP_037585869.1.
- Cis-hexadec-9-enoyl-[acyl-carrier protein] (n-C16:1) + KDO(2)-lipid IV(A) → Acyl carrier protein + KDO(2)-lipid IV(A) with palmitoleoyl in the cytosol. Endotoxin Synthesis (palmitoleoyl ACP), encoded by WP_037585576.1.
- KDO(2)-lipid IV(A) with palmitoleoyl + Myristoyl-ACP (n-C14:0ACP) → Acyl carrier protein + Cold adapted KDO(2)-lipid (A) in the cytosol. Endotoxin Synthesis (myristoyl transferase), no gene assigned.
- ATP [cytosol] + H2O [cytosol] + Cold adapted KDO(2)-lipid (A) [cytosol] → ADP [cytosol] + H+ [cytosol] + Phosphate [cytosol] + Cold adapted KDO(2)-lipid (A) [periplasm]. Lipid (cold) A transport via ABC system (periplasm), encoded by WP_037586227.1.
- Cold adapted KDO(2)-lipid (A) [periplasm] → Cold adapted KDO(2)-lipid (A) [extracellular space]. Cold lipid A transport via vector (periplasm to extracellular), no gene assigned.

Genes: WP_037585576.1, WP_037585804.1, WP_037585914.1, WP_037585295.1, WP_037586227.1, WP_037585747.1, WP_037587099.1, WP_037585869.1, WP_037585802.1, WP_051940970.1, WP_037588329.1, WP_037587222.1, WP_037588336.1, WP_037587359.1